Regulon: LOC_Os02g45250 targets
Species: Oryza sativa Japonica Group
Database: PlantRegMap

Genes with the motif in their promoter (1035):
ChrSy.fgenesh.gene.66, ChrUn.fgenesh.gene.11, ChrUn.fgenesh.gene.36, ChrUn.fgenesh.gene.53, LOC_Os01g01390, LOC_Os01g01650, LOC_Os01g02910, LOC_Os01g03200, LOC_Os01g04770, LOC_Os01g05060, LOC_Os01g06530, LOC_Os01g07150, LOC_Os01g07330, LOC_Os01g07530, LOC_Os01g08220, LOC_Os01g09206, LOC_Os01g09305, LOC_Os01g10870, LOC_Os01g10970, LOC_Os01g13285, LOC_Os01g13360, LOC_Os01g13880, LOC_Os01g14320, LOC_Os01g15020, LOC_Os01g16050,
LOC_Os01g16580, LOC_Os01g19020, LOC_Os01g19920, LOC_Os01g19980, LOC_Os01g21080, LOC_Os01g21740, LOC_Os01g22320, LOC_Os01g22990, LOC_Os01g23750, LOC_Os01g24640, LOC_Os01g25440, LOC_Os01g25460, LOC_Os01g26320, LOC_Os01g27150, LOC_Os01g27790, LOC_Os01g28030, LOC_Os01g28300, LOC_Os01g28330, LOC_Os01g28340, LOC_Os01g28530, LOC_Os01g28882, LOC_Os01g29730, LOC_Os01g30940, LOC_Os01g30970, LOC_Os01g31000,
LOC_Os01g31124, LOC_Os01g31770, LOC_Os01g31800, LOC_Os01g33970, LOC_Os01g34810, LOC_Os01g35450, LOC_Os01g37100, LOC_Os01g37630, LOC_Os01g39990, LOC_Os01g40460, LOC_Os01g41834, LOC_Os01g41860, LOC_Os01g42130, LOC_Os01g43950, LOC_Os01g44170, LOC_Os01g44970, LOC_Os01g46169, LOC_Os01g47070, LOC_Os01g47470, LOC_Os01g47800, LOC_Os01g48360, LOC_Os01g48620, LOC_Os01g50630, LOC_Os01g51090, LOC_Os01g51130,
LOC_Os01g51330, LOC_Os01g52590, LOC_Os01g52690, LOC_Os01g53090, LOC_Os01g53380, LOC_Os01g53630, LOC_Os01g54940, LOC_Os01g56900, LOC_Os01g57120, LOC_Os01g57560, LOC_Os01g57854, LOC_Os01g58038, LOC_Os01g58100, LOC_Os01g58600, LOC_Os01g58620, LOC_Os01g60540, LOC_Os01g63090, LOC_Os01g63650, LOC_Os01g64730, LOC_Os01g65190, LOC_Os01g66760, LOC_Os01g66950, LOC_Os01g67370, LOC_Os01g71080, LOC_Os01g71100,
LOC_Os01g72190, LOC_Os01g72780, LOC_Os01g73480, LOC_Os01g73590, LOC_Os02g01730, LOC_Os02g02120, LOC_Os02g02540, LOC_Os02g03180, LOC_Os02g03270, LOC_Os02g03450, LOC_Os02g03700, LOC_Os02g03960, LOC_Os02g04500, LOC_Os02g04810, LOC_Os02g05640, LOC_Os02g05692, LOC_Os02g07170, LOC_Os02g07280, LOC_Os02g07580, LOC_Os02g07624, LOC_Os02g07628, LOC_Os02g08230, LOC_Os02g08460, LOC_Os02g09440, LOC_Os02g10260,
LOC_Os02g10500, LOC_Os02g10940, LOC_Os02g11950, LOC_Os02g11990, LOC_Os02g12970, LOC_Os02g13040, LOC_Os02g13090, LOC_Os02g13570, LOC_Os02g14210, LOC_Os02g14910, LOC_Os02g15280, LOC_Os02g15340, LOC_Os02g15500, LOC_Os02g15730, LOC_Os02g15850, LOC_Os02g16430, LOC_Os02g16960, LOC_Os02g17090, LOC_Os02g17130, LOC_Os02g17230, LOC_Os02g17480, LOC_Os02g17960, LOC_Os02g18690, LOC_Os02g19780, LOC_Os02g20000,
LOC_Os02g20480, LOC_Os02g21280, LOC_Os02g21820, LOC_Os02g21850, LOC_Os02g22000, LOC_Os02g23820, LOC_Os02g23850, LOC_Os02g24270, LOC_Os02g24628, LOC_Os02g25180, LOC_Os02g26100, LOC_Os02g27600, LOC_Os02g28280, LOC_Os02g29340, LOC_Os02g31190, LOC_Os02g31980, LOC_Os02g32890, LOC_Os02g33100, LOC_Os02g33430, LOC_Os02g33470, LOC_Os02g34860, LOC_Os02g35770, LOC_Os02g35790, LOC_Os02g35910, LOC_Os02g36050,
LOC_Os02g37080, LOC_Os02g37250, LOC_Os02g37880, LOC_Os02g37910, LOC_Os02g38040, LOC_Os02g38940, LOC_Os02g39625, LOC_Os02g39870, LOC_Os02g40540, LOC_Os02g40730, LOC_Os02g40770, LOC_Os02g42000, LOC_Os02g42420, LOC_Os02g42497, LOC_Os02g44190, LOC_Os02g44980, LOC_Os02g45300, LOC_Os02g45330, LOC_Os02g45680, LOC_Os02g47420, LOC_Os02g48060, LOC_Os02g49310, LOC_Os02g49390, LOC_Os02g49650, LOC_Os02g50480,
LOC_Os02g51560, LOC_Os02g51900, LOC_Os02g51960, LOC_Os02g52090, LOC_Os02g52950, LOC_Os02g53090, LOC_Os02g54800, LOC_Os02g54810, LOC_Os02g54960, LOC_Os02g55210, LOC_Os02g55220, LOC_Os02g55240, LOC_Os02g55250, LOC_Os02g55340, LOC_Os02g55670, LOC_Os02g56020, LOC_Os02g56070, LOC_Os02g57120, LOC_Os02g57230, LOC_Os02g57350, LOC_Os02g58350, LOC_Os02g58430, LOC_Os03g01170, LOC_Os03g01330, LOC_Os03g01590,
LOC_Os03g04120, LOC_Os03g04490, LOC_Os03g04550, LOC_Os03g04650, LOC_Os03g05000, LOC_Os03g05390, LOC_Os03g05820, LOC_Os03g05880, LOC_Os03g07170, LOC_Os03g07226, LOC_Os03g08480, LOC_Os03g09045, LOC_Os03g11530, LOC_Os03g11614, LOC_Os03g13890, LOC_Os03g14615, LOC_Os03g16100, LOC_Os03g16640, LOC_Os03g16690, LOC_Os03g17150, LOC_Os03g17810, LOC_Os03g17960, LOC_Os03g18650, LOC_Os03g19436, LOC_Os03g20400,
LOC_Os03g20720, LOC_Os03g20949, LOC_Os03g21090, LOC_Os03g22910, LOC_Os03g24110, LOC_Os03g24180, LOC_Os03g24410, LOC_Os03g24790, LOC_Os03g25350, LOC_Os03g25900, LOC_Os03g26840, LOC_Os03g26860, LOC_Os03g27280, LOC_Os03g31630, LOC_Os03g32314, LOC_Os03g35700, LOC_Os03g35920, LOC_Os03g36660, LOC_Os03g36740, LOC_Os03g37170, LOC_Os03g37954, LOC_Os03g38530, LOC_Os03g38745, LOC_Os03g39200, LOC_Os03g39580,
LOC_Os03g40120, LOC_Os03g40600, LOC_Os03g40920, LOC_Os03g40960, LOC_Os03g41170, LOC_Os03g41460, LOC_Os03g41970, LOC_Os03g42810, LOC_Os03g43750, LOC_Os03g43820, LOC_Os03g44020, LOC_Os03g44050, LOC_Os03g44642, LOC_Os03g44810, LOC_Os03g47902, LOC_Os03g48350, LOC_Os03g49000, LOC_Os03g49380, LOC_Os03g49400, LOC_Os03g49880, LOC_Os03g50730, LOC_Os03g51390, LOC_Os03g52560, LOC_Os03g53000, LOC_Os03g54130,
LOC_Os03g54820, LOC_Os03g55874, LOC_Os03g56670, LOC_Os03g58372, LOC_Os03g58660, LOC_Os03g58740, LOC_Os03g58940, LOC_Os03g59730, LOC_Os03g59870, LOC_Os03g60350, LOC_Os03g61390, LOC_Os03g62080, LOC_Os03g62330, LOC_Os03g62430, LOC_Os04g01354, LOC_Os04g03100, LOC_Os04g03440, LOC_Os04g03884, LOC_Os04g04750, LOC_Os04g05040, LOC_Os04g06550, LOC_Os04g06700, LOC_Os04g06770, LOC_Os04g06940, LOC_Os04g08680,
LOC_Os04g08710, LOC_Os04g10434, LOC_Os04g11880, LOC_Os04g12200, LOC_Os04g13260, LOC_Os04g14330, LOC_Os04g14680, LOC_Os04g14810, LOC_Os04g16450, LOC_Os04g16876, LOC_Os04g16910, LOC_Os04g16924, LOC_Os04g17479, LOC_Os04g17810, LOC_Os04g17830, LOC_Os04g17850, LOC_Os04g17860, LOC_Os04g17890, LOC_Os04g17930, LOC_Os04g17940, LOC_Os04g18900, LOC_Os04g19880, LOC_Os04g20650, LOC_Os04g21940, LOC_Os04g22040,
LOC_Os04g22240, LOC_Os04g22380, LOC_Os04g23960, LOC_Os04g24274, LOC_Os04g27240, LOC_Os04g29620, LOC_Os04g29920, LOC_Os04g30340, LOC_Os04g30910, LOC_Os04g31740, LOC_Os04g32310, LOC_Os04g33960, LOC_Os04g34350, LOC_Os04g34460, LOC_Os04g35050, LOC_Os04g36570, LOC_Os04g38170, LOC_Os04g38490, LOC_Os04g39140, LOC_Os04g39460, LOC_Os04g39750, LOC_Os04g41350, LOC_Os04g43430, LOC_Os04g43630, LOC_Os04g44730,
LOC_Os04g46630, LOC_Os04g46820, LOC_Os04g47280, LOC_Os04g47555, LOC_Os04g47750, LOC_Os04g48950, LOC_Os04g49100, LOC_Os04g49480, LOC_Os04g51460, LOC_Os04g51500, LOC_Os04g51720, LOC_Os04g52330, LOC_Os04g52504, LOC_Os04g52590, LOC_Os04g52690, LOC_Os04g52700, LOC_Os04g53950, LOC_Os04g54250, LOC_Os04g54650, LOC_Os04g55310, LOC_Os04g55760, LOC_Os04g55920, LOC_Os04g55950, LOC_Os04g56050, LOC_Os04g58180,
LOC_Os04g58910, LOC_Os04g59480, LOC_Os05g01380, LOC_Os05g01390, LOC_Os05g01520, LOC_Os05g02430, LOC_Os05g03350, LOC_Os05g03370, LOC_Os05g03540, LOC_Os05g03630, LOC_Os05g04600, LOC_Os05g04680, LOC_Os05g04860, LOC_Os05g06670, LOC_Os05g07030, LOC_Os05g07060, LOC_Os05g07310, LOC_Os05g08560, LOC_Os05g08620, LOC_Os05g08680, LOC_Os05g09260, LOC_Os05g10250, LOC_Os05g10610, LOC_Os05g10910, LOC_Os05g12050,
LOC_Os05g12170, LOC_Os05g12570, LOC_Os05g14390, LOC_Os05g14540, LOC_Os05g14800, LOC_Os05g15860, LOC_Os05g16710, LOC_Os05g16980, LOC_Os05g17180, LOC_Os05g17840, LOC_Os05g18470, LOC_Os05g19570, LOC_Os05g19590, LOC_Os05g19870, LOC_Os05g20060, LOC_Os05g20320, LOC_Os05g20410, LOC_Os05g22430, LOC_Os05g22860, LOC_Os05g24010, LOC_Os05g24090, LOC_Os05g24110, LOC_Os05g24650, LOC_Os05g26194, LOC_Os05g26480,
LOC_Os05g27010, LOC_Os05g27880, LOC_Os05g28340, LOC_Os05g28720, LOC_Os05g29090, LOC_Os05g29880, LOC_Os05g30760, LOC_Os05g30850, LOC_Os05g31480, LOC_Os05g31970, LOC_Os05g32700, LOC_Os05g32890, LOC_Os05g34480, LOC_Os05g35250, LOC_Os05g35810, LOC_Os05g35830, LOC_Os05g36100, LOC_Os05g36250, LOC_Os05g37290, LOC_Os05g37510, LOC_Os05g37750, LOC_Os05g38040, LOC_Os05g38540, LOC_Os05g39770, LOC_Os05g39950,
LOC_Os05g40420, LOC_Os05g40520, LOC_Os05g41580, LOC_Os05g41690, LOC_Os05g41710, LOC_Os05g43950, LOC_Os05g44740, LOC_Os05g44830, LOC_Os05g45060, LOC_Os05g45450, LOC_Os05g45670, LOC_Os05g45860, LOC_Os05g47530, LOC_Os05g48010, LOC_Os05g48720, LOC_Os05g48990, LOC_Os05g49200, LOC_Os05g49970, LOC_Os05g50300, LOC_Os05g50380, LOC_Os05g50540, LOC_Os05g51350, LOC_Os05g51630, LOC_Os05g51810, LOC_Os05g51820,
LOC_Os06g02028, LOC_Os06g02410, LOC_Os06g02640, LOC_Os06g03450, LOC_Os06g03560, LOC_Os06g03580, LOC_Os06g03800, LOC_Os06g04130, LOC_Os06g04560, LOC_Os06g04670, LOC_Os06g05470, LOC_Os06g06300, LOC_Os06g06880, LOC_Os06g07740, LOC_Os06g08280, LOC_Os06g09810, LOC_Os06g09860, LOC_Os06g10730, LOC_Os06g10750, LOC_Os06g10980, LOC_Os06g11630, LOC_Os06g11910, LOC_Os06g12140, LOC_Os06g14120, LOC_Os06g14890,
LOC_Os06g14970, LOC_Os06g16790, LOC_Os06g16930, LOC_Os06g17260, LOC_Os06g19000, LOC_Os06g20870, LOC_Os06g21140, LOC_Os06g21516, LOC_Os06g22320, LOC_Os06g22440, LOC_Os06g23320, LOC_Os06g27340, LOC_Os06g29430, LOC_Os06g29780, LOC_Os06g29890, LOC_Os06g29960, LOC_Os06g29994, LOC_Os06g30090, LOC_Os06g30610, LOC_Os06g30901, LOC_Os06g30990, LOC_Os06g31230, LOC_Os06g31570, LOC_Os06g31820, LOC_Os06g31990,
LOC_Os06g32140, LOC_Os06g32355, LOC_Os06g32860, LOC_Os06g33580, LOC_Os06g34380, LOC_Os06g34770, LOC_Os06g35165, LOC_Os06g35590, LOC_Os06g35660, LOC_Os06g35830, LOC_Os06g35870, LOC_Os06g36870, LOC_Os06g37090, LOC_Os06g38450, LOC_Os06g38670, LOC_Os06g38770, LOC_Os06g38780, LOC_Os06g39330, LOC_Os06g39680, LOC_Os06g40930, LOC_Os06g42020, LOC_Os06g42230, LOC_Os06g42610, LOC_Os06g42920, LOC_Os06g43520,
LOC_Os06g43570, LOC_Os06g43640, LOC_Os06g44470, LOC_Os06g44840, LOC_Os06g46754, LOC_Os06g46910, LOC_Os06g48030, LOC_Os06g48580, LOC_Os06g48830, LOC_Os06g49890, LOC_Os06g50789, LOC_Os07g01280, LOC_Os07g02580, LOC_Os07g03030, LOC_Os07g03180, LOC_Os07g03860, LOC_Os07g03930, LOC_Os07g04340, LOC_Os07g04930, LOC_Os07g06680, LOC_Os07g06710, LOC_Os07g06880, LOC_Os07g07150, LOC_Os07g08030, LOC_Os07g08290,
LOC_Os07g08400, LOC_Os07g09140, LOC_Os07g09580, LOC_Os07g09800, LOC_Os07g12090, LOC_Os07g12180, LOC_Os07g12600, LOC_Os07g13660, LOC_Os07g13800, LOC_Os07g14210, LOC_Os07g14300, LOC_Os07g14500, LOC_Os07g15180, LOC_Os07g15630, LOC_Os07g16500, LOC_Os07g18360, LOC_Os07g18660, LOC_Os07g18670, LOC_Os07g19320, LOC_Os07g20910, LOC_Os07g20930, LOC_Os07g21950, LOC_Os07g22570, LOC_Os07g22850, LOC_Os07g22880,
LOC_Os07g22960, LOC_Os07g23970, LOC_Os07g23980, LOC_Os07g25460, LOC_Os07g25780, LOC_Os07g26460, LOC_Os07g28000, LOC_Os07g28020, LOC_Os07g29100, LOC_Os07g29600, LOC_Os07g30774, LOC_Os07g31060, LOC_Os07g32540, LOC_Os07g32630, LOC_Os07g32910, LOC_Os07g33480, LOC_Os07g33730, LOC_Os07g35640, LOC_Os07g37045, LOC_Os07g37740, LOC_Os07g38060, LOC_Os07g38780, LOC_Os07g39510, LOC_Os07g39880, LOC_Os07g39970,
LOC_Os07g40840, LOC_Os07g40860, LOC_Os07g41410, LOC_Os07g42070, LOC_Os07g42640, LOC_Os07g42740, LOC_Os07g44070, LOC_Os07g44710, LOC_Os07g44730, LOC_Os07g44960, LOC_Os07g45110, LOC_Os07g45930, LOC_Os07g47030, LOC_Os07g47840, LOC_Os07g48000, LOC_Os08g01054, LOC_Os08g01460, LOC_Os08g01530, LOC_Os08g01670, LOC_Os08g01820, LOC_Os08g02760, LOC_Os08g02920, LOC_Os08g03030, LOC_Os08g03510, LOC_Os08g03520,
LOC_Os08g03530, LOC_Os08g03676, LOC_Os08g04310, LOC_Os08g04340, LOC_Os08g04350, LOC_Os08g04660, LOC_Os08g04670, LOC_Os08g05360, LOC_Os08g06380, LOC_Os08g06590, LOC_Os08g07720, LOC_Os08g07760, LOC_Os08g09170, LOC_Os08g09490, LOC_Os08g10604, LOC_Os08g11500, LOC_Os08g12420, LOC_Os08g12880, LOC_Os08g13110, LOC_Os08g13790, LOC_Os08g13970, LOC_Os08g14400, LOC_Os08g14880, LOC_Os08g14940, LOC_Os08g15480,
LOC_Os08g15710, LOC_Os08g17380, LOC_Os08g17570, LOC_Os08g18000, LOC_Os08g19180, LOC_Os08g19500, LOC_Os08g19730, LOC_Os08g19780, LOC_Os08g20120, LOC_Os08g20130, LOC_Os08g20190, LOC_Os08g21170, LOC_Os08g21210, LOC_Os08g21695, LOC_Os08g22970, LOC_Os08g23030, LOC_Os08g24020, LOC_Os08g24040, LOC_Os08g24200, LOC_Os08g25510, LOC_Os08g26710, LOC_Os08g27050, LOC_Os08g28790, LOC_Os08g29360, LOC_Os08g29730,
LOC_Os08g29950, LOC_Os08g31380, LOC_Os08g32480, LOC_Os08g32930, LOC_Os08g33100, LOC_Os08g33360, LOC_Os08g33860, LOC_Os08g34610, LOC_Os08g34720, LOC_Os08g35400, LOC_Os08g36710, LOC_Os08g36970, LOC_Os08g37830, LOC_Os08g38540, LOC_Os08g39100, LOC_Os08g40950, LOC_Os08g41460, LOC_Os08g41470, LOC_Os08g42170, LOC_Os08g43430, LOC_Os08g44860, LOC_Os09g01970, LOC_Os09g02214, LOC_Os09g02550, LOC_Os09g02780,
LOC_Os09g03070, LOC_Os09g03450, LOC_Os09g04260, LOC_Os09g06120, LOC_Os09g06140, LOC_Os09g06170, LOC_Os09g06180, LOC_Os09g06320, LOC_Os09g08160, LOC_Os09g08420, LOC_Os09g09720, LOC_Os09g10274, LOC_Os09g11620, LOC_Os09g11790, LOC_Os09g12730, LOC_Os09g13610, LOC_Os09g13630, LOC_Os09g13940, LOC_Os09g14190, LOC_Os09g14290, LOC_Os09g14614, LOC_Os09g15320, LOC_Os09g15820, LOC_Os09g16120, LOC_Os09g16790,
LOC_Os09g17830, LOC_Os09g17990, LOC_Os09g18330, LOC_Os09g18440, LOC_Os09g19580, LOC_Os09g21710, LOC_Os09g21770, LOC_Os09g22300, LOC_Os09g23810, LOC_Os09g24780, LOC_Os09g25560, LOC_Os09g26000, LOC_Os09g26620, LOC_Os09g27950, LOC_Os09g28070, LOC_Os09g29110, LOC_Os09g29660, LOC_Os09g31490, LOC_Os09g32330, LOC_Os09g32780, LOC_Os09g32984, LOC_Os09g33500, LOC_Os09g33790, LOC_Os09g34970, LOC_Os09g36060,
LOC_Os09g36450, LOC_Os09g36650, LOC_Os09g38460, LOC_Os09g38500, LOC_Os09g39280, LOC_Os09g39430, LOC_Os10g01530, LOC_Os10g02625, LOC_Os10g02690, LOC_Os10g02700, LOC_Os10g02760, LOC_Os10g03360, LOC_Os10g03620, LOC_Os10g03880, LOC_Os10g03980, LOC_Os10g04000, LOC_Os10g04090, LOC_Os10g04429, LOC_Os10g04480, LOC_Os10g05780, LOC_Os10g05810, LOC_Os10g06200, LOC_Os10g06690, LOC_Os10g06790, LOC_Os10g06810,
LOC_Os10g07060, LOC_Os10g07160, LOC_Os10g07548, LOC_Os10g08754, LOC_Os10g09080, LOC_Os10g09110, LOC_Os10g09330, LOC_Os10g09500, LOC_Os10g13780, LOC_Os10g14100, LOC_Os10g15260, LOC_Os10g16410, LOC_Os10g17700, LOC_Os10g17910, LOC_Os10g18770, LOC_Os10g19810, LOC_Os10g19898, LOC_Os10g19902, LOC_Os10g20600, LOC_Os10g21214, LOC_Os10g21770, LOC_Os10g21980, LOC_Os10g22440, LOC_Os10g23130, LOC_Os10g23140,
LOC_Os10g23920, LOC_Os10g28120, LOC_Os10g28430, LOC_Os10g28710, LOC_Os10g29290, LOC_Os10g31590, LOC_Os10g31940, LOC_Os10g32960, LOC_Os10g33204, LOC_Os10g33650, LOC_Os10g34050, LOC_Os10g34704, LOC_Os10g34740, LOC_Os10g34760, LOC_Os10g35180, LOC_Os10g35644, LOC_Os10g36370, LOC_Os10g36620, LOC_Os10g37370, LOC_Os10g37840, LOC_Os10g40410, LOC_Os10g42020, LOC_Os11g01400, LOC_Os11g01460, LOC_Os11g01930,
LOC_Os11g02570, LOC_Os11g03330, LOC_Os11g03730, LOC_Os11g03750, LOC_Os11g03960, LOC_Os11g03990, LOC_Os11g04000, LOC_Os11g04174, LOC_Os11g04210, LOC_Os11g04540, LOC_Os11g04590, LOC_Os11g05260, LOC_Os11g05614, LOC_Os11g06720, LOC_Os11g07680, LOC_Os11g08440, LOC_Os11g09390, LOC_Os11g10170, LOC_Os11g12020, LOC_Os11g13820, LOC_Os11g14560, LOC_Os11g14610, LOC_Os11g14960, LOC_Os11g15300, LOC_Os11g15570,
LOC_Os11g16420, LOC_Os11g16770, LOC_Os11g16910, LOC_Os11g17400, LOC_Os11g17700, LOC_Os11g18310, LOC_Os11g18570, LOC_Os11g19030, LOC_Os11g19050, LOC_Os11g19370, LOC_Os11g19390, LOC_Os11g20090, LOC_Os11g21920, LOC_Os11g22060, LOC_Os11g22240, LOC_Os11g22530, LOC_Os11g22890, LOC_Os11g22970, LOC_Os11g24440, LOC_Os11g25070, LOC_Os11g25920, LOC_Os11g26140, LOC_Os11g26490, LOC_Os11g26530, LOC_Os11g27420,
LOC_Os11g28060, LOC_Os11g28365, LOC_Os11g28500, LOC_Os11g29920, LOC_Os11g30810, LOC_Os11g30920, LOC_Os11g31100, LOC_Os11g31500, LOC_Os11g31510, LOC_Os11g31550, LOC_Os11g32080, LOC_Os11g32970, LOC_Os11g33040, LOC_Os11g33270, LOC_Os11g34170, LOC_Os11g34490, LOC_Os11g34720, LOC_Os11g35250, LOC_Os11g35960, LOC_Os11g36590, LOC_Os11g37050, LOC_Os11g38220, LOC_Os11g38340, LOC_Os11g38520, LOC_Os11g38530,
LOC_Os11g38765, LOC_Os11g39520, LOC_Os11g40200, LOC_Os11g40460, LOC_Os11g41034, LOC_Os11g41420, LOC_Os11g42520, LOC_Os11g43960, LOC_Os11g44360, LOC_Os11g44450, LOC_Os11g44630, LOC_Os11g45990, LOC_Os11g47039, LOC_Os11g47120, LOC_Os11g47330, LOC_Os11g47446, LOC_Os11g47950, LOC_Os12g01370, LOC_Os12g02420, LOC_Os12g02500, LOC_Os12g03160, LOC_Os12g03520, LOC_Os12g03530, LOC_Os12g03822, LOC_Os12g03840,
LOC_Os12g04060, LOC_Os12g04340, LOC_Os12g05510, LOC_Os12g08350, LOC_Os12g08670, LOC_Os12g08850, LOC_Os12g09770, LOC_Os12g10390, LOC_Os12g10400, LOC_Os12g10410, LOC_Os12g11610, LOC_Os12g12000, LOC_Os12g12180, LOC_Os12g12220, LOC_Os12g13550, LOC_Os12g13960, LOC_Os12g15420, LOC_Os12g15550, LOC_Os12g16020, LOC_Os12g16190, LOC_Os12g16410, LOC_Os12g16710, LOC_Os12g17170, LOC_Os12g17480, LOC_Os12g21910,
LOC_Os12g23980, LOC_Os12g24730, LOC_Os12g26380, LOC_Os12g27350, LOC_Os12g29170, LOC_Os12g29434, LOC_Os12g29500, LOC_Os12g29890, LOC_Os12g30420, LOC_Os12g31000, LOC_Os12g31480, LOC_Os12g31550, LOC_Os12g33470, LOC_Os12g33962, LOC_Os12g34470, LOC_Os12g34560, LOC_Os12g35320, LOC_Os12g36920, LOC_Os12g37150, LOC_Os12g37820, LOC_Os12g37860, LOC_Os12g38740, LOC_Os12g38750, LOC_Os12g39410, LOC_Os12g40290,
LOC_Os12g41380, LOC_Os12g41830, LOC_Os12g42920, LOC_Os12g42930, LOC_Os12g43710, LOC_Os12g43770, LOC_Os12g43840, LOC_Os12g44180, LOC_Os12g44370, PHT4;2
